Organism: Acidisarcina polymorpha. Proteins placed by automatic annotation (unreviewed entries).

Other members. Genes: ACPOL_5587 (A0A2Z5G855)

Pathway: protein glycosylation (protein modification) in Acidisarcina polymorpha.
